# Efferocytosis - Pseudomonas cichorii
KEGG pathway pci04148
Organism: Pseudomonas cichorii (Prokaryotes > Bacteria > other Gammaproteobacteria > Pseudomonas)
Derived from the reference map by orthology, which does not show that the pathway is active here.
Only part of this genome's gene assignments is listed here.
Class: Cellular Processes > Transport and catabolism

## Genes
  PCH70_14040: putative arginase [K01476; EC 3.5.3.1]
  PCH70_51110: ornithine decarboxylase [K01581; EC 4.1.1.17]
